Organism: Natrinema salaciae. Proteins placed by automatic annotation (unreviewed entries).

Sub-pathway: L-homocysteine from S-adenosyl-L-homocysteine
Step 1 of 1: adenosylhomocysteinase (EC 3.13.2.1). Genes: ahcY (SAMN04489841_2201, A0A1H9IE78)
  S-adenosyl-L-homocysteine + H2O = L-homocysteine + adenosine [RHEA:21708]

Pathway: L-homocysteine biosynthesis (amino-acid biosynthesis) in Natrinema salaciae.
